# Prostate cancer - Peromyscus maniculatus bairdii (prairie deer mouse)
KEGG pathway pmav05215
Organism: Peromyscus maniculatus bairdii (prairie deer mouse) (Eukaryotes > Animals > Mammals > Rodents)
Derived from the reference map by orthology, which does not show that the pathway is active here.
Only part of this genome's gene assignments is listed here.
Class: Human Diseases > Cancer: specific types

Interactions and regulation (reference wiring, genes placed by orthology)
* Key: -> activation, -| inhibition, => induced expression, =| repressed expression, --- binding, -+- dissociation, ..> indirect effect, -/- lost interaction, ... state change.
* 102905900 [GSTP] -/- 2-Amino-1-methyl-6-phenylimidazo[4,5-b]pyridine
* Cdkn1b -/- the complex of Cdk2 + Ccne2/Ccne1
* the complex of Cdk2 + Ccne2/Ccne1 phosphorylates Rb1
* Pten -/- Phosphatidylinositol-3,4,5-trisphosphate
* Nkx3-1 -/- Akt1/Akt2/Akt3
* Akt1/Akt2/Akt3 -> Mdm2/143270516 [MDM2]; Chuk/Ikbkb/Ikbkg; Mtor (phosphorylation)
* Akt1/Akt2/Akt3 -| Casp9; Bad; Foxo1; Cdkn1a; Cdkn1b; Gsk3b (phosphorylation)
* Chuk/Ikbkb/Ikbkg phosphorylates Nfkbia
* Mdm2/143270516 [MDM2] -| Tp53
* Gsk3b -| Atf4 group (Atf4, Creb1, Creb5, Creb3l2, Creb3l1, Creb3, Creb3l3, Creb3l4); Ctnnb1 (phosphorylation)
* Atf4 group -| Crebbp/Ep300
* Crebbp/Ep300 -/- Tp53
* Ctnnb1 -| Crebbp/Ep300
* Ctnnb1 -> Tcf7/Tcf7l2/Lef1
* Tcf7/Tcf7l2/Lef1 => Ccnd1
* E2f1/E2f2/E2f3 -+- Rb1
* Egf group (Egf, Pdgfa, Pdgfb, Ins, Pdgfd, Pdgfc, Igf1, Tgfa) -> Egfr group (Egfr, Fgfr1, Pdgfra, Erbb2, Insrr, Igf1r, Pdgfrb, Fgfr2)
* Egfr group -> Pik3cb group (Pik3cb, Pik3ca, Pik3cd, Pik3r1, Pik3r2, Pik3r3); Grb2
* Pik3cb group -> Pdpk1; Akt1/Akt2/Akt3 via Phosphatidylinositol-3,4,5-trisphosphate
* Pdpk1 -> Akt1/Akt2/Akt3 (phosphorylation)
* Grb2 -> Sos2/Sos1
* Sos2/Sos1 -> Hras/Kras/Nras
* Hras/Kras/Nras -> Braf/Raf1/Araf
* Braf/Raf1/Araf -> Map2k1/Map2k2 (phosphorylation)
* Map2k1/Map2k2 -> Mapk3/Mapk1 (phosphorylation)
* Mapk3/Mapk1 ..> Ar
* Nfkb1/Rela -+- Nfkbia
* Nfkb1/Rela => Bcl2
* Dihydrotestosterone -> the complex of Ar + Hsp90b1
* the complex of Ar + Hsp90b1 -> Ar
* Testosterone -> the complex of Ar + Hsp90b1
* Progesterone/Flutamide/Estradiol-17beta -> the complex of Ar + Hsp90b1

Genes
* Pik3cb (102906892): phosphatidylinositol-4,5-bisphosphate 3-kinase catalytic subunit alpha/beta/delta [K00922; EC 2.7.1.153]
* Pik3ca (102918619): phosphatidylinositol-4,5-bisphosphate 3-kinase catalytic subunit alpha/beta/delta [K00922; EC 2.7.1.153]
* Pik3cd (102928290): phosphatidylinositol-4,5-bisphosphate 3-kinase catalytic subunit alpha/beta/delta [K00922; EC 2.7.1.153]
* Pten (102922854): phosphatidylinositol-3,4,5-trisphosphate 3-phosphatase and dual-specificity protein phosphatase PTEN [K01110; EC 3.1.3.16, 3.1.3.48, 3.1.3.67]
* Plat (102911501): tissue plasminogen activator [K01343; EC 3.4.21.68]
* Plau (102928040): urokinase plasminogen activator [K01348; EC 3.4.21.73]
* 102906624: matrix metalloproteinase-3 (stromelysin 1, progelatinase) [K01394; EC 3.4.24.17]
* Ctnnb1 (102917152): catenin beta 1 [K02105]
* Bad (102907851): Bcl-2-antagonist of cell death [K02158]
* Bcl2 (102924085): apoptosis regulator Bcl-2 [K02161]
* Cdk2 (102906333): (RefSeq) cyclin-dependent kinase 2 isoform X2 [K02206; EC 2.7.11.22]
* Nfkb1 (102922508): nuclear factor NF-kappa-B p105 subunit [K02580]
* Tcf7 (102905415): transcription factor 7 [K02620]
* Pik3r1 (102905601): phosphoinositide-3-kinase regulatory subunit alpha/beta/delta [K02649]
* Pik3r2 (102908587): phosphoinositide-3-kinase regulatory subunit alpha/beta/delta [K02649]
* Pik3r3 (102926430): phosphoinositide-3-kinase regulatory subunit alpha/beta/delta [K02649]
* Hras (102905357): GTPase HRas [K02833]
* Gsk3b (102913056): (RefSeq) glycogen synthase kinase-3 beta isoform X5 [K03083; EC 2.7.11.26]
* Sos2 (102904772): son of sevenless [K03099]
* Sos1 (102907762): son of sevenless [K03099]
* Egf (102910497): epidermal growth factor [K04357]
* Pdgfa (102908814): platelet-derived growth factor subunit A [K04359]
* Egfr (102910428): (RefSeq) epidermal growth factor receptor isoform X1 [K04361; EC 2.7.10.1]
* Fgfr1 (102925907): (RefSeq) fibroblast growth factor receptor 1 isoform X3 [K04362; EC 2.7.10.1]
* Pdgfra (102927320): (RefSeq) platelet-derived growth factor receptor alpha [K04363; EC 2.7.10.1]
* Grb2 (102905749): growth factor receptor-bound protein 2 [K04364]
* Braf (102907686): (RefSeq) serine\/threonine-protein kinase B-raf isoform X10 [K04365; EC 2.7.11.1]
* Raf1 (102913391): (RefSeq) RAF proto-oncogene serine\/threonine-protein kinase [K04366; EC 2.7.11.1]
* Map2k1 (102908507): (RefSeq) dual specificity mitogen-activated protein kinase kinase 1 isoform X1 [K04368; EC 2.7.12.2]
* Map2k2 (102918665): (RefSeq) dual specificity mitogen-activated protein kinase kinase 2 isoform X2 [K04369; EC 2.7.12.2]
* Mapk3 (102904106): (RefSeq) mitogen-activated protein kinase 3 [K04371; EC 2.7.11.24]
* Mapk1 (102918009): (RefSeq) mitogen-activated protein kinase 1 [K04371; EC 2.7.11.24]
* Atf4 (102903203): cyclic AMP-dependent transcription factor ATF-4 [K04374]
* Il1r2 (102923201): (RefSeq) interleukin-1 receptor type 2 isoform X3 [K04387]
* Casp9 (102906175): caspase 9 [K04399; EC 3.4.22.62]
* Tp53 (102922013): (RefSeq) cellular tumor antigen p53 isoform X1 [K04451]
* Akt1 (102913956): (RefSeq) RAC-alpha serine\/threonine-protein kinase [K04456; EC 2.7.11.1]
* Akt2 (102916483): (RefSeq) RAC-beta serine\/threonine-protein kinase isoform X1 [K04456; EC 2.7.11.1]
* Akt3 (102925608): (RefSeq) RAC-gamma serine\/threonine-protein kinase isoform X1 [K04456; EC 2.7.11.1]
* Chuk (102914771): (RefSeq) inhibitor of nuclear factor kappa-B kinase subunit alpha isoform X1 [K04467; EC 2.7.11.10]
* Tcf7l2 (102926102): transcription factor 7-like 2 [K04491]
* Lef1 (102906041): lymphoid enhancer-binding factor 1 [K04492]
* Crebbp (102903936): (RefSeq) CREB-binding protein isoform X1 [K04498; EC 2.3.1.48]
* Ep300 (102904860): (RefSeq) histone acetyltransferase p300 isoform X1 [K04498; EC 2.3.1.48]
* Ccnd1 (102915346): G1/S-specific cyclin-D1 [K04503]
* Ins (102928305): insulin [K04526]
* Grm1 (102923103): metabotropic glutamate receptor 1 isoform X1 [K04603]
* Grm5 (102910891): metabotropic glutamate receptor 5 [K04604]
* Nfkbia (102928042): NF-kappa-B inhibitor alpha [K04734]
* Rela (102921752): transcription factor p65 [K04735]
* Erbb2 (102909538): (RefSeq) receptor tyrosine-protein kinase erbB-2 [K05083; EC 2.7.10.1]
* Insrr (102914518): (RefSeq) insulin receptor-related protein [K05086; EC 2.7.10.1]
* Igf1r (102917869): (RefSeq) insulin-like growth factor 1 receptor isoform X1 [K05087; EC 2.7.10.1]
* Pdgfrb (102915075): (RefSeq) platelet-derived growth factor receptor beta isoform X2 [K05089; EC 2.7.10.1]
* Fgfr2 (102917623): (RefSeq) fibroblast growth factor receptor 2 isoform X2 [K05093; EC 2.7.10.1]
* Pdgfd (102904670): platelet derived growth factor C/D [K05450]
* Pdgfc (102914867): platelet derived growth factor C/D [K05450]
* Igf1 (102916315): insulin-like growth factor 1 [K05459]
* Creb1 (102909153): cyclic AMP-responsive element-binding protein 1 [K05870]
* Pdpk1 (102908871): (RefSeq) 3-phosphoinositide-dependent protein kinase 1 isoform X1 [K06276; EC 2.7.11.1]
* Rb1 (102926964): retinoblastoma-associated protein [K06618]
* E2f3 (102914176): transcription factor E2F3 [K06620]
* Cdkn1b (102927400): cyclin-dependent kinase inhibitor 1B [K06624]
* Cdkn1a (102918080): cyclin-dependent kinase inhibitor 1A [K06625]
* Ccne2 (102912738): (RefSeq) G1\/S-specific cyclin-E2 isoform X1 [K06626]
* Ccne1 (102925286): (RefSeq) G1\/S-specific cyclin-E1 [K06626]
* Mdm2 (102928275): E3 ubiquitin-protein ligase Mdm2 [K06643; EC 2.3.2.27]
* 143270516: E3 ubiquitin-protein ligase Mdm2 [K06643; EC 2.3.2.27]
* Foxo1 (102923303): forkhead box protein O1 [K07201]
* Mtor (102909047): (RefSeq) serine\/threonine-protein kinase mTOR [K07203; EC 2.7.11.1]
* Ikbkb (102911820): (RefSeq) inhibitor of nuclear factor kappa-B kinase subunit beta [K07209; EC 2.7.11.10]
* Ikbkg (102918216): (RefSeq) NF-kappa-B essential modulator isoform X1 [K07210]
* Kras (102914260): GTPase KRas [K07827]
* Nras (102928135): GTPase NRas [K07828]
* Ar (102921754): androgen receptor [K08557]
* Tgfa (102922277): transforming growth factor, alpha [K08774]
* Araf (102908602): (RefSeq) serine\/threonine-protein kinase A-Raf isoform X2 [K08845; EC 2.7.11.1]
* Creb5 (102923834): cyclic AMP-responsive element-binding protein 5 [K09047]
* Creb3l2 (102916492): cyclic AMP-responsive element-binding protein 3 [K09048]
* Creb3l1 (102917159): cyclic AMP-responsive element-binding protein 3 [K09048]
* Creb3 (102918401): cyclic AMP-responsive element-binding protein 3 [K09048]
* Creb3l3 (102919478): cyclic AMP-responsive element-binding protein 3 [K09048]
* Creb3l4 (102925975): cyclic AMP-responsive element-binding protein 3 [K09048]
* Nkx3-1 (102908681): homeobox protein Nkx-3.1 [K09348]
* E2f2 (102915886): transcription factor E2F2 [K09389]
* Erg (102908666): transcriptional regulator ERG [K09435]
* Hsp90b1 (102919096): heat shock protein 90kDa beta [K09487]
* Tmprss2 (102926607): transmembrane protease serine 2 [K09633; EC 3.4.21.122]
* Srd5a2 (102914991): 3-oxo-5-alpha-steroid 4-dehydrogenase 2 [K12344; EC 1.3.1.22]
* 102911454: folate receptor [K13649]
* Folr1 (102911764): folate receptor [K13649]
* Folh1 (102910537): glutamate carboxypeptidase II (folate hydrolase 1) [K14592; EC 3.4.17.21]
* Slc19a1 (102914618): solute carrier family 19 (folate transporter), member 1 [K14609]
* Slc46a1 (102906395): MFS transporter, PCFT/HCP family, solute carrier family 46 (folate transporter), member 1 [K14613]
* Etv5 (102912790): ets translocation variant 5 [K15593]
* Spint1 (102914433): Kunitz-type protease inhibitor 1 [K15619]
* Pdgfb (102927118): platelet-derived growth factor subunit B [K17386]
* E2f1 (102910616): transcription factor E2F1 [K17454]
* 102905900: glutathione S-transferase P [K23790; EC 2.5.1.18]
